Organism: Aethionema arabicum
Source: PlantRegMap
Method: promoter scan with the factor's binding motif, no further support

Genes with the motif in their promoter (249):
AA8G00331 AA31G00673 AA8G00292 AA40G00363 AA13G00029 AA61G00570 AA4G00273 AA1980G00002 AA30G00053 AA969G00002 AA32G00005 AA65G00119 AA55G00018 AA136G00011 AA3G00164 AA6G00275 AA44G00499 AA2583G00001 AA31G00462 AA710G00002 AA53G00046 AA32G00009 AA14G00047 AA44G00395 AA12G00027
AA54G00265 AA12G00128 AA191G00005 AA32G01097 AA31G00246 AA61G00129 AA134G00021 AA39G00772 AA93G00116 AA524G00001 AA44G00630 AA30G00143 AA76G00010 AA95G00006 AA32G00465 AA6G00274 AA18G00125 AA6G00085 AA53G00423 AA92G00010 AA150G00007 AA8G00350 AA1755G00001 AA6G00282 AA42G00026
AA54G00299 AA12G00047 AA43G00012 AA39G00521 AA44G00352 AA124G00007 AA53G01424 AA547G00002 AA53G01287 AA10G00124 AA40G00493 AA49G00026 AA39G00097 AA65G00002 AA54G00049 AA18G00134 AA50G00026 AA29G00268 AA102G00262 AA39G00094 AA53G00726 AA46G00011 AA6G00152 AA386G00002 AA30G00318
AA65G00046 AA39G00690 AA28G00028 AA32G00429 AA32G00920 AA11G00075 AA163G00001 AA128G00012 AA53G01141 AA18G00138 AA11G00056 AA39G00516 AA53G00381 AA8G00304 AA16G00018 AA166G00011 AA200G00004 AA53G00930 AA131G00062 AA19G00013 AA39G00186 AA40G00272 AA2G00032 AA103G00011 AA9G00119
AA13G00020 AA32G00081 AA3G00225 AA105G00029 AA19G00331 AA31G00679 AA19G00067 AA23G00020 AA26G00037 AA53G00594 AA61G00459 AA310G00003 AA89G00047 AA82G00005 AA32G00857 AA61G00226 AA61G00262 AA41G00049 AA53G01267 AA42G00014 AA19G00011 AA123G00124 AA53G00658 AA53G00929 AA53G00592
AA15G00325 AA18G00089 AA1G00060 AA394G00008 AA44G00280 AA55G00016 AA19G00010 AA5G00090 AA61G00282 AA68G00016 AA89G00040 AA61G00062 AA53G00051 AA53G00419 AA3G00126 AA10G00390 AA39G00434 AA149G00007 AA31G00565 AA1G00010 AA22G00062 AA131G00041 AA21G00482 AA39G00467 AA136G00012
AA53G00437 AA40G00477 AA1G00063 AA40G00371 AA32G00216 AA447G00004 AA27G00021 AA67G00022 AA26G00700 AA19G00009 AA19G00279 AA33G00029 AA31G00564 AA53G00813 AA57G00438 AA129G00012 AA53G00577 AA39G00737 AA30G00041 AA39G00618 AA39G00741 AA1145G00001 AA37G00012 AA123G00085 AA19G00008
AA61G00451 AA1077G00001 AA90G00041 AA6G00129 AA21G00322 AA19G00065 AA37G00024 AA22G00100 AA354G00001 AA53G00613 AA61G00102 AA123G00097 AA819G00003 AA61G00084 AA53G00776 AA13G00092 AA50G00044 AA89G00057 AA65G00074 AA46G00014 AA19G00411 AA53G00707 AA65G00004 AA62G00008 AA62G00051
AA18G00032 AA91G00006 AA21G00285 AA175G00001 AA53G00207 AA40G00560 AA184G00005 AA65G00041 AA65G00009 AA65G00171 AA108G00009 AA93G00045 AA53G00601 AA53G00581 AA39G00011 AA57G00040 AA19G00101 AA5G00024 AA88G00003 AA13G00006 AA43G00106 AA3G00250 AA1G00057 AA8G00111 AA32G00248
AA75G00047 AA40G00388 AA33G00152 AA61G00143 AA19G00472 AA65G00346 AA26G00575 AA18G00207 AA36G00025 AA62G00062 AA39G00247 AA54G00416 AA32G00872 AA3G00168 AA23G00082 AA8G00232 AA673G00001 AA462G00001 AA51G00020 AA6G00269 AA19G00319 AA53G01011 AA2G00097 AA65G00305

Regulon: AA57G00050 targets
